L-lysine biosynthesis via DAP pathway in Silvanigrella paludirubra

Class: Amino-acid biosynthesis. Proteins placed by automatic annotation (unreviewed entries).

Sub-pathway: (S)-tetrahydrodipicolinate from L-aspartate
Step 1 of 4: aspartate kinase (EC 2.7.2.4). Genes: GCL60_13525 (A0A6N6VRC6)
  L-aspartate + ATP = 4-phospho-L-aspartate + ADP [RHEA:23776]
Step 1 of 4: aspartate kinase (EC 2.7.2.4); homoserine dehydrogenase (EC 1.1.1.3). Genes: thrA (GCL60_02320, A0A6N6VZR7)
  L-aspartate + ATP = 4-phospho-L-aspartate + ADP [RHEA:23776]
  L-homoserine + NAD(+) = L-aspartate 4-semialdehyde + NADH + H(+) [RHEA:15757]
  L-homoserine + NADP(+) = L-aspartate 4-semialdehyde + NADPH + H(+) [RHEA:15761]
Step 3 of 4: 4-hydroxy-tetrahydrodipicolinate synthase (EC 4.3.3.7). Genes: dapA (GCL60_12145, A0A6N6VWV2)
  L-aspartate 4-semialdehyde + pyruvate = (2S,4S)-4-hydroxy-2,3,4,5-tetrahydrodipicolinate + H2O + H(+) [RHEA:34171]

Sub-pathway: DL-2,6-diaminopimelate from LL-2,6-diaminopimelate
Step 1 of 1: diaminopimelate epimerase (EC 5.1.1.7). Genes: GCL60_01085 (A0A6N6VW43)
  (2S,6S)-2,6-diaminopimelate = meso-2,6-diaminopimelate [RHEA:15393]

Sub-pathway: L-lysine from DL-2,6-diaminopimelate
Step 1 of 1: diaminopimelate decarboxylase (EC 4.1.1.20). Genes: lysA (GCL60_03125, A0A6N6VY02)
  meso-2,6-diaminopimelate + H(+) = L-lysine + CO2 [RHEA:15101]
